# Nicotinate and nicotinamide metabolism - Bacillus weihaiensis
KEGG pathway bwh00760
Organism: Bacillus weihaiensis (Prokaryotes > Bacteria > Bacilli > Bacillus)
Genes are placed on KEGG's reference pathway by orthology. The organism may not use every step.
Class: Metabolism > Metabolism of cofactors and vitamins

[NAD biosynthesis, aspartate => quinolinate => NAD (module M00115, complete in this genome)]
1. L-Aspartate => Iminoaspartate. L-Aspartate + Oxygen <=> Iminoaspartate + Hydrogen peroxide (R00481, EC 1.4.3.16). Catalysed by L-aspartate oxidase: A9C19_05535.
2. Iminoaspartate => Quinolinate. Quinolinate + 2 H2O + Orthophosphate <=> Iminoaspartate + Glycerone phosphate (R04292, EC 2.5.1.72). Catalysed by quinolinate synthase: A9C19_05545.
3. Quinolinate => Nicotinate D-ribonucleotide. Nicotinate D-ribonucleotide + Diphosphate + CO2 <=> Quinolinate + 5-Phospho-alpha-D-ribose 1-diphosphate (R03348, EC 2.4.2.19). Catalysed by nicotinate-nucleotide pyrophosphorylase (carboxylating): A9C19_05540.
4. Nicotinate D-ribonucleotide <=> Deamino-NAD+. ATP + Nicotinate D-ribonucleotide <=> Diphosphate + Deamino-NAD+ (R03005, EC 2.7.7.18). Catalysed by nicotinate-nucleotide adenylyltransferase: A9C19_05875.
5. Deamino-NAD+ => NAD+. ATP + Deamino-NAD+ + Ammonia <=> AMP + Diphosphate + NAD+ (R00189, EC 6.3.1.5). Catalysed by NAD+ synthase: A9C19_10340.

[Further reactions]
- Nicotinate D-ribonucleotide <=> Nicotinate. Nicotinate D-ribonucleotide + Diphosphate + ADP + Orthophosphate <=> Nicotinate + 5-Phospho-alpha-D-ribose 1-diphosphate + ATP + H2O + H+ (R01724, EC 6.3.4.21). Catalysed by nicotinate phosphoribosyltransferase: A9C19_10335.
- Nicotinate D-ribonucleotide => Nicotinate D-ribonucleoside. Nicotinate D-ribonucleotide + H2O <=> Nicotinate D-ribonucleoside + Orthophosphate (R03346, EC 3.1.3.5). Catalysed by 5'-nucleotidase: A9C19_08460, A9C19_02915; 2',3'-cyclic-nucleotide 2'-phosphodiesterase / 3'-nucleotidase / 5'-nucleotidase: A9C19_17735.
- Nicotinate D-ribonucleoside <=> Nicotinate. Nicotinate D-ribonucleoside + Orthophosphate <=> Nicotinate + alpha-D-Ribose 1-phosphate + H+ (R02295, EC 2.4.2.1). Catalysed by purine-nucleoside phosphorylase: A9C19_07105; purine-nucleoside phosphorylase: A9C19_08185.
- Nicotinamide D-ribonucleotide <=> NAD+. ATP + Nicotinamide D-ribonucleotide <=> Diphosphate + NAD+ (R00137, EC 2.7.7.18). Catalysed by nicotinate-nucleotide adenylyltransferase: A9C19_05875.
- NAD+ => NADP+. ATP + NAD+ <=> ADP + NADP+ (R00104, EC 2.7.1.23). Catalysed by NAD+ kinase: A9C19_14805, ppnK (A9C19_04595).
- Nicotinamide D-ribonucleotide => Nicotinamide-beta-riboside. Nicotinamide D-ribonucleotide + H2O <=> Nicotinamide-beta-riboside + Orthophosphate (R02323, EC 3.1.3.5). Catalysed by 5'-nucleotidase: A9C19_08460, A9C19_02915; 2',3'-cyclic-nucleotide 2'-phosphodiesterase / 3'-nucleotidase / 5'-nucleotidase: A9C19_17735.
- Nicotinamide-beta-riboside <=> Nicotinamide. Nicotinamide-beta-riboside + Orthophosphate <=> Nicotinamide + alpha-D-Ribose 1-phosphate (R02294, EC 2.4.2.1). Catalysed by purine-nucleoside phosphorylase: A9C19_07105; purine-nucleoside phosphorylase: A9C19_08185.

[Modules complete in this genome]
- NAD biosynthesis, aspartate => quinolinate => NAD (M00115)
